One subsystem of Gut microbiome atlas model msp_0270, a genome-scale metabolic model of unclassified Clostridiales 5 (metagenomic species pangenome msp_0270): 17 reactions.
The model file names no subsystems; reactions are grouped by the subsystem or pathway that their identifiers have in BiGG, VMH, KEGG or MetaCyc, so a group may be only a fragment of its pathway.

- ATP + L-Glutamate + H+ <=> ADP + L-Glutamyl 5-phosphate in the cytosol. ATP:L-glutamate 5-phosphotransferase (EC 2.7.2.11), no gene assigned.
- Acetyl-CoA + L-Glutamate => CoA + H+ + N-Acetyl-L-glutamate in the cytosol. Acetyl-CoA:L-glutamate N-acetyltransferase (EC 2.3.1.1), no gene assigned.
- L-Glutamate + N-Acetylornithine <=> Ornithine + N-Acetyl-L-glutamate in the cytosol. N2-Acetyl-L-ornithine:L-glutamate N-acetyltransferase (EC 2.3.1.35), no gene assigned.
- Ornithine + Carbamoylphosphate => Phosphate + 2 H+ + Citrulline in the cytosol. Carbamoyl-phosphate:L-ornithine carbamoyltransferase (EC 2.1.3.3), no gene assigned.
- 3 NADPH + 4 O2 + 2 L-Arginine + 3 H+ <=> 4 H2O + 3 NADP + 2 Citrulline + 2 NO in the cytosol. L-Arginine,NADPH:oxygen oxidoreductase (nitric-oxide-forming) (EC 1.14.13.39), no gene assigned.
- H2O + L-Arginine => NH3 + Citrulline in the cytosol. L-Arginine iminohydrolase (EC 3.5.3.6), no gene assigned.
- L-Arginine + H+ => CO2 + Agmatine in the cytosol. L-Arginine carboxy-lyase (EC 4.1.1.19), no gene assigned.
- H2O + Agmatine => NH3 + N-Carbamoylputrescine in the cytosol. Agmatine iminohydrolase (EC 3.5.3.12), no gene assigned.
- H2O + 2 H+ + N-Carbamoylputrescine => CO2 + NH3 + Putrescine in the cytosol. N-Carbamoylputrescine amidohydrolase (EC 3.5.1.53), no gene assigned.
- Acetyl-CoA + Putrescine => CoA + H+ + N-Acetylputrescine in the cytosol. Acetyl-CoA:alkane-alpha,omega-diamine N-acetyltransferase (EC 2.3.1.57), no gene assigned.
- NAD + L-Proline <=> NADH + H+ + 1-Pyrroline-5-carboxylate in the cytosol. L-Proline:NAD+ 5-oxidoreductase (EC 1.5.1.2), no gene assigned.
- NADP + L-Proline <=> NADPH + H+ + 1-Pyrroline-5-carboxylate in the cytosol. L-Proline:NADP+ 5-oxidoreductase (EC 1.5.1.2), no gene assigned.
- H2O + 4-Guanidinobutanamide => NH3 + 4-Guanidinobutanoate in the cytosol. 4-Guanidinobutanamide amidohydrolase (EC 3.5.1.4), no gene assigned.
- NAD + trans-4-Hydroxy-L-proline <=> NADH + H+ + 3-Hydroxy-L-1-pyrroline-5-carboxylate in the cytosol. trans-4-Hydroxy-L-proline:NAD+ 5-oxidoreductase (EC 1.5.1.2, 1.5.1.12), no gene assigned.
- NADP + trans-4-Hydroxy-L-proline <=> NADPH + H+ + 3-Hydroxy-L-1-pyrroline-5-carboxylate in the cytosol. trans-4-Hydroxy-L-proline:NADP+ 5-oxidoreductase (EC 1.5.1.2, 1.5.1.12), no gene assigned.
- Carbamoylphosphate + N-Acetylornithine => Phosphate + 2 H+ + N-Acetyl-L-citrulline in the cytosol. carbamoyl-phosphate:N2-acetyl-L-ornithine carbamoyltransferase (EC 2.1.3.9), no gene assigned.
- H2O + O2 + gamma-L-Glutamylputrescine => NH3 + H2O2 + gamma-glutamyl-gamma-butyraldehyde in the cytosol. rxn05124 (EC 1.4.3.-), no gene assigned.

Subsystem: Arginine and proline metabolism